MapMan bin: Cell cycle organisation > organelle division > plastid division > FtsZ prokaryotic-tubulin filaments > component FtsZ2
Species: Glycine max
Database: MapMan bin assignment (PLAZA 5.0)
Identifier: 13.6.1.1.2
Parent bin: Cell cycle organisation > organelle division > plastid division > FtsZ prokaryotic-tubulin filaments

Genes assigned to this bin (4):
- LOC100778286 (cell division protein FtsZ homolog 2-1, chloroplastic)
- LOC100791477 (cell division protein FtsZ homolog 2-1, chloroplastic)
- LOC100793382 (cell division protein FtsZ homolog 2-1, chloroplastic)
- LOC100784356 (cell division protein FtsZ homolog 2-1, chloroplastic)
